Protoporphyrin-IX biosynthesis in Gymnodraco acuticeps

Class: Porphyrin-containing compound metabolism. Proteins placed by automatic annotation (unreviewed entries).

Sub-pathway: 5-aminolevulinate from glycine
Step 1 of 1: 5-aminolevulinate synthase (EC 2.3.1.37). Genes: alas2 (A0A6P8TLP2), LOC117543072 (A0A6P8TRX9), alas1 (A0A6P8UBP9)
  succinyl-CoA + glycine + H(+) = 5-aminolevulinate + CO2 + CoA [RHEA:12921]

Sub-pathway: coproporphyrinogen-III from 5-aminolevulinate
Step 1 of 4: porphobilinogen synthase (EC 4.2.1.24). Genes: alad (A0A6P8VY28)
  2 5-aminolevulinate = porphobilinogen + 2 H2O + H(+) [RHEA:24064]
Step 2 of 4: hydroxymethylbilane synthase (EC 2.5.1.61). Genes: LOC117562156 (A0A6P8WA30)
  4 porphobilinogen + H2O = hydroxymethylbilane + 4 NH4(+) [RHEA:13185]
Step 3 of 4: uroporphyrinogen-III synthase (EC 4.2.1.75). Genes: uros (A0A6P8TVY0)
  hydroxymethylbilane = uroporphyrinogen III + H2O [RHEA:18965]
Step 4 of 4: uroporphyrinogen decarboxylase (EC 4.1.1.37). Genes: urod (A0A6P8VBF8)
  uroporphyrinogen III + 4 H(+) = coproporphyrinogen III + 4 CO2 [RHEA:19865]
  uroporphyrinogen I + 4 H(+) = coproporphyrinogen I + 4 CO2 [RHEA:31239]

Sub-pathway: protoporphyrinogen-IX from coproporphyrinogen-III (O2 route)
Step 1 of 1: coproporphyrinogen oxidase (EC 1.3.3.3). Genes: cpox (A0A6P8V738)
  coproporphyrinogen III + O2 + 2 H(+) = protoporphyrinogen IX + 2 CO2 + 2 H2O [RHEA:18257]

Sub-pathway: protoporphyrin-IX from protoporphyrinogen-IX
Step 1 of 1: protoporphyrinogen oxidase (EC 1.3.3.4). Genes: ppox (A0A6P8V2S3)
  protoporphyrinogen IX + 3 O2 = protoporphyrin IX + 3 H2O2 [RHEA:25576]
